Sulfate assimilation in Chloroceryle aenea

Class: Sulfur metabolism. Proteins placed by automatic annotation (unreviewed entries).

Other members. Genes: Papss2 (CHLAEN_R10462, A0A7K9U8B3), Papss1 (CHLAEN_R08817, A0A7K9UJ38)
